Exchange and demand reactions in Prevotella illustrans
Subsystem of 2800387.3 (emmamglass/ProbioticsAndWomensHealth), a genome-scale metabolic model of Prevotella illustrans. It holds 57 reactions.

Boundary reactions, extracellular, both ways: Riboflavin; Cl-; Oxaloacetate; Pyridoxol; L-Tryptophan; Citrulline; L-Valine; 3-Oxalomalate; Folate; Mn2+; K+; Nicotinamide; Deoxyadenosine; Na+; Thyminose; Nitrate; L-Methionine; L-Cysteine; Co2+; Phosphate; PAN; Ca2+; Deoxycytidine; D-Ribose; BIOT; L-Phenylalanine; L-Proline; Mg; Fe2+; Trithionate; D-Fructose; L-Tyrosine; L-Leucine; Thiamin; Tetrathionate; H+; D-fructose-6-phosphate; Sulfite; H2O; Nitrite; methymenaquinol 7; Menaquinol 8; L-Alanine; L-Arginine; L-Asparagine; L-Aspartate; L-Glutamine; L-Glutamate; Glycine; L-Histidine; L-Isoleucine; L-Lysine; L-Serine; L-Threonine; D-Glucose; ocdca.

Boundary reactions, cytosol, leaves the system: Biomass.